Purine metabolism - Neisseria perflava
KEGG pathway npf00230
Organism: Neisseria perflava (Prokaryotes > Bacteria > Betaproteobacteria > Neisseria)
Derived from the reference map by orthology, which does not show that the pathway is active here.
Class: Metabolism > Nucleotide metabolism

## De novo purine biosynthesis, PRPP + glutamine => IMP (module M00048, complete in this genome)
(1) 5-Phospho-alpha-D-ribose 1-diphosphate + L-Glutamine => 5-Phosphoribosylamine. 5-Phosphoribosylamine + Diphosphate + L-Glutamate <=> L-Glutamine + 5-Phospho-alpha-D-ribose 1-diphosphate + H2O (R01072, EC 2.4.2.14). Catalysed by amidophosphoribosyltransferase: purF (LPB400_08490).
(2) 5-Phosphoribosylamine => 5'-Phosphoribosylglycinamide. ATP + 5-Phosphoribosylamine + Glycine <=> ADP + Orthophosphate + 5'-Phosphoribosylglycinamide (R04144, EC 6.3.4.13). Catalysed by phosphoribosylamine---glycine ligase: purD (LPB400_01855).
(3) 5'-Phosphoribosylglycinamide => 5'-Phosphoribosyl-N-formylglycinamide. 10-Formyltetrahydrofolate + 5'-Phosphoribosylglycinamide <=> Tetrahydrofolate + 5'-Phosphoribosyl-N-formylglycinamide (R04325, EC 2.1.2.2). Catalysed by phosphoribosylglycinamide formyltransferase 1: purN (LPB400_04580).
(4) 5'-Phosphoribosyl-N-formylglycinamide => 2-(Formamido)-N1-(5'-phosphoribosyl)acetamidine. ATP + 5'-Phosphoribosyl-N-formylglycinamide + L-Glutamine + H2O <=> ADP + Orthophosphate + 2-(Formamido)-N1-(5'-phosphoribosyl)acetamidine + L-Glutamate (R04463, EC 6.3.5.3). Catalysed by phosphoribosylformylglycinamidine synthase: purL (LPB400_06770).
(5) 2-(Formamido)-N1-(5'-phosphoribosyl)acetamidine => Aminoimidazole ribotide. ATP + 2-(Formamido)-N1-(5'-phosphoribosyl)acetamidine <=> ADP + Orthophosphate + Aminoimidazole ribotide (R04208, EC 6.3.3.1). Catalysed by phosphoribosylformylglycinamidine cyclo-ligase: purM (LPB400_06960).
(6) Aminoimidazole ribotide => 5-Carboxyamino-1-(5-phospho-D-ribosyl)imidazole. ATP + Aminoimidazole ribotide + HCO3- <=> ADP + Orthophosphate + 5-Carboxyamino-1-(5-phospho-D-ribosyl)imidazole (R07404, EC 6.3.4.18). Catalysed by 5-(carboxyamino)imidazole ribonucleotide synthase: LPB400_07980.
(7) 5-Carboxyamino-1-(5-phospho-D-ribosyl)imidazole <=> 1-(5-Phospho-D-ribosyl)-5-amino-4-imidazolecarboxylate (R07405, EC 5.4.99.18). Catalysed by 5-(carboxyamino)imidazole ribonucleotide mutase: purE (LPB400_06640).
(8) 1-(5-Phospho-D-ribosyl)-5-amino-4-imidazolecarboxylate <=> 1-(5'-Phosphoribosyl)-5-amino-4-(N-succinocarboxamide)-imidazole. ATP + 1-(5-Phospho-D-ribosyl)-5-amino-4-imidazolecarboxylate + L-Aspartate <=> ADP + Orthophosphate + 1-(5'-Phosphoribosyl)-5-amino-4-(N-succinocarboxamide)-imidazole (R04591, EC 6.3.2.6). Catalysed by phosphoribosylaminoimidazole-succinocarboxamide synthase: LPB400_07745.
(9) 1-(5'-Phosphoribosyl)-5-amino-4-(N-succinocarboxamide)-imidazole <=> 1-(5'-Phosphoribosyl)-5-amino-4-imidazolecarboxamide. 1-(5'-Phosphoribosyl)-5-amino-4-(N-succinocarboxamide)-imidazole <=> Fumarate + 1-(5'-Phosphoribosyl)-5-amino-4-imidazolecarboxamide (R04559, EC 4.3.2.2). Catalysed by adenylosuccinate lyase: purB (LPB400_01870).
(10) 1-(5'-Phosphoribosyl)-5-amino-4-imidazolecarboxamide => 1-(5'-Phosphoribosyl)-5-formamido-4-imidazolecarboxamide. 10-Formyltetrahydrofolate + 1-(5'-Phosphoribosyl)-5-amino-4-imidazolecarboxamide <=> Tetrahydrofolate + 1-(5'-Phosphoribosyl)-5-formamido-4-imidazolecarboxamide (R04560, EC 2.1.2.3). Catalysed by phosphoribosylaminoimidazolecarboxamide formyltransferase / IMP cyclohydrolase: purH (LPB400_03645).
(11) 1-(5'-Phosphoribosyl)-5-formamido-4-imidazolecarboxamide <=> IMP. IMP + H2O <=> 1-(5'-Phosphoribosyl)-5-formamido-4-imidazolecarboxamide (R01127, EC 3.5.4.10). Catalysed by phosphoribosylaminoimidazolecarboxamide formyltransferase / IMP cyclohydrolase: purH.

## Guanine ribonucleotide biosynthesis, IMP => GDP,GTP (module M00050, complete in this genome)
(1) IMP => Xanthosine 5'-phosphate. IMP + NAD+ + H2O <=> Xanthosine 5'-phosphate + NADH + H+ (R01130, EC 1.1.1.205). Catalysed by IMP dehydrogenase: guaB (LPB400_08125).
(2) Xanthosine 5'-phosphate => GMP. ATP + Xanthosine 5'-phosphate + Ammonia <=> AMP + Diphosphate + GMP (R01230, EC 6.3.5.2). Catalysed by GMP synthase (glutamine-hydrolysing): guaA (LPB400_06750). Alternatively: ATP + Xanthosine 5'-phosphate + L-Glutamine + H2O <=> AMP + Diphosphate + GMP + L-Glutamate (R01231, EC 6.3.5.2). Catalysed by GMP synthase (glutamine-hydrolysing): guaA.
(3) GMP <=> GDP. ATP + GMP <=> ADP + GDP (R00332, EC 2.7.4.8). Catalysed by guanylate kinase: gmk (LPB400_04540).
(4) GDP <=> GTP. ATP + GDP <=> ADP + GTP (R00330, EC 2.7.4.6). Catalysed by nucleoside-diphosphate kinase: ndk (LPB400_07890).

## Adenine ribonucleotide biosynthesis, IMP => ADP,ATP (module M00049, complete in this genome)
(1) IMP => N6-(1,2-Dicarboxyethyl)-AMP. GTP + IMP + L-Aspartate <=> GDP + Orthophosphate + N6-(1,2-Dicarboxyethyl)-AMP (R01135, EC 6.3.4.4). Catalysed by adenylosuccinate synthase: LPB400_06360.
(2) N6-(1,2-Dicarboxyethyl)-AMP => AMP. N6-(1,2-Dicarboxyethyl)-AMP <=> Fumarate + AMP (R01083, EC 4.3.2.2). Catalysed by adenylosuccinate lyase: purB.
(3) AMP <=> ADP. ATP + AMP <=> 2 ADP (R00127, EC 2.7.4.3). Catalysed by adenylate kinase: adk (LPB400_05350).
(4) ADP <=> ATP. ATP + NDP <=> ADP + Nucleoside triphosphate (R00331, EC 2.7.4.6). Catalysed by nucleoside-diphosphate kinase: ndk.

## Deoxyribonucleotide biosynthesis, ADP/GDP/CDP/UDP => dATP/dGTP/dCTP/dUTP (module M00053, complete in this genome)
(1) ADP => dADP. dADP + Thioredoxin disulfide + H2O <=> Thioredoxin + ADP (R02017, EC 1.17.4.1). Catalysed by ribonucleoside-diphosphate reductase alpha chain: nrdA (LPB400_06890); ribonucleoside-diphosphate reductase beta chain: nrdB (LPB400_06880).
(2) dADP <=> dATP. ATP + dADP <=> ADP + dATP (R01137, EC 2.7.4.6). Catalysed by nucleoside-diphosphate kinase: ndk.
(3) New starting compound: GDP => dGDP. dGDP + Thioredoxin disulfide + H2O <=> GDP + Thioredoxin (R02019, EC 1.17.4.1). Catalysed by ribonucleoside-diphosphate reductase alpha chain: nrdA; ribonucleoside-diphosphate reductase beta chain: nrdB.
(4) dGDP <=> dGTP. ATP + dGDP <=> ADP + dGTP (R01857, EC 2.7.4.6). Catalysed by nucleoside-diphosphate kinase: ndk.
(5) New starting compound: CDP => dCDP. dCDP + Thioredoxin disulfide + H2O <=> Thioredoxin + CDP (R02024, EC 1.17.4.1). Catalysed by ribonucleoside-diphosphate reductase alpha chain: nrdA; ribonucleoside-diphosphate reductase beta chain: nrdB.
(6) dCDP => dCTP. ATP + dCDP <=> ADP + dCTP (R02326, EC 2.7.4.6). Catalysed by nucleoside-diphosphate kinase: ndk.
(7) New starting compound: UDP => dUDP. dUDP + Thioredoxin disulfide + H2O <=> Thioredoxin + UDP (R02018, EC 1.17.4.1). Catalysed by ribonucleoside-diphosphate reductase alpha chain: nrdA; ribonucleoside-diphosphate reductase beta chain: nrdB.
(8) dUDP => dUTP. ATP + dUDP <=> ADP + dUTP (R02331, EC 2.7.4.6). Catalysed by nucleoside-diphosphate kinase: ndk.

## Adenine ribonucleotide degradation, AMP => Urate (module M00958, partly present)
(1) AMP => IMP. Reaction R00181. No gene is listed for this step.
(2) IMP => Inosine. IMP + H2O <=> Inosine + Orthophosphate (R01126, EC 3.1.3.5). Catalysed by 5'/3'-nucleotidase: surE (LPB400_06585).
(3) From the substrate of step 1: AMP => Adenosine. AMP + H2O <=> Adenosine + Orthophosphate (R00183, EC 3.1.3.5). Catalysed by 5'/3'-nucleotidase: surE.
(4) Adenosine => Inosine. Adenosine + H2O <=> Inosine + Ammonia (R01560, EC 3.5.4.4). Catalysed by purine-nucleoside/S-methyl-5'-thioadenosine phosphorylase / adenosine deaminase: pgeF (LPB400_06340).
(5) Inosine <=> Hypoxanthine. Inosine + Orthophosphate <=> Hypoxanthine + alpha-D-Ribose 1-phosphate (R01863, EC 2.4.2.1). Catalysed by purine-nucleoside/S-methyl-5'-thioadenosine phosphorylase / adenosine deaminase: pgeF.
(6) Hypoxanthine => Xanthine. Reaction R01768 or R01769. No gene is listed for this step.
(7) Xanthine => Urate. Reaction R02103 or R02107. No gene is listed for this step.

## Guanine ribonucleotide degradation, GMP => Urate (module M00959, partly present)
(1) GMP => Guanosine. GMP + H2O <=> Guanosine + Orthophosphate (R01227, EC 3.1.3.5). Catalysed by 5'/3'-nucleotidase: surE.
(2) Guanosine <=> Guanine. Guanosine + Orthophosphate <=> Guanine + alpha-D-Ribose 1-phosphate (R02147, EC 2.4.2.1). Catalysed by purine-nucleoside/S-methyl-5'-thioadenosine phosphorylase / adenosine deaminase: pgeF.
(3) Guanine => Xanthine. Reaction R01676. No gene is listed for this step.
(4) Xanthine => Urate. Reaction R02103 or R02107. No gene is listed for this step.

## Further reactions
* D-Ribose 5-phosphate => 5-Phospho-alpha-D-ribose 1-diphosphate. ATP + D-Ribose 5-phosphate <=> AMP + 5-Phospho-alpha-D-ribose 1-diphosphate (R01049, EC 2.7.6.1). Catalysed by ribose-phosphate pyrophosphokinase: LPB400_06435.
* 1-(5'-Phosphoribosyl)-5-amino-4-imidazolecarboxamide <=> 5-Amino-4-imidazolecarboxyamide. 1-(5'-Phosphoribosyl)-5-amino-4-imidazolecarboxamide + Diphosphate <=> 5-Amino-4-imidazolecarboxyamide + 5-Phospho-alpha-D-ribose 1-diphosphate (R04378, EC 2.4.2.7). Catalysed by adenine phosphoribosyltransferase: LPB400_04535.
* Adenine => Hypoxanthine. Adenine + H2O <=> Hypoxanthine + Ammonia (R01244, EC 3.5.4.2). Catalysed by adenine deaminase: LPB400_06520.
* Hypoxanthine => IMP. IMP + Diphosphate <=> Hypoxanthine + 5-Phospho-alpha-D-ribose 1-diphosphate (R01132, EC 2.4.2.8). Catalysed by hypoxanthine phosphoribosyltransferase: LPB400_02285.
* dAMP <=> dADP. ATP + dAMP <=> ADP + dADP (R01547, EC 2.7.4.3). Catalysed by adenylate kinase: adk.
* dAMP <=> Deoxyadenosine. dAMP + H2O <=> Deoxyadenosine + Orthophosphate (R02088, EC 3.1.3.5). Catalysed by 5'/3'-nucleotidase: surE.
* AMP <=> Adenine. AMP + Diphosphate <=> Adenine + 5-Phospho-alpha-D-ribose 1-diphosphate (R00190, EC 2.4.2.7). Catalysed by adenine phosphoribosyltransferase: LPB400_04535.
* Adenosine <=> Adenine. Adenosine + Orthophosphate <=> Adenine + alpha-D-Ribose 1-phosphate (R01561, EC 2.4.2.1). Catalysed by purine-nucleoside/S-methyl-5'-thioadenosine phosphorylase / adenosine deaminase: pgeF.
* Xanthine => Xanthosine 5'-phosphate. Xanthosine 5'-phosphate + Diphosphate <=> Xanthine + 5-Phospho-alpha-D-ribose 1-diphosphate (R02142, EC 2.4.2.8). Catalysed by hypoxanthine phosphoribosyltransferase: LPB400_02285.
* Xanthosine 5'-phosphate => Xanthosine. Xanthosine 5'-phosphate + H2O <=> Xanthosine + Orthophosphate (R02719, EC 3.1.3.5). Catalysed by 5'/3'-nucleotidase: surE.
* P1,P4-Bis(5'-adenosyl)tetraphosphate => ADP. P1,P4-Bis(5'-adenosyl)tetraphosphate + H2O <=> 2 ADP (R00125, EC 3.6.1.41). Catalysed by bis(5'-nucleosyl)-tetraphosphatase (symmetrical): LPB400_05070.
* ATP => dATP. ATP + Formate <=> dATP + CO2 + H2O (R11634, EC 1.1.98.6). Catalysed by ribonucleoside-triphosphate reductase (formate): nrdD (LPB400_07775).
* Guanine => GMP. GMP + Diphosphate <=> Guanine + 5-Phospho-alpha-D-ribose 1-diphosphate (R01229, EC 2.4.2.8). Catalysed by hypoxanthine phosphoribosyltransferase: LPB400_02285.
* dGTP => dGMP. dGTP + H2O <=> dGMP + Diphosphate (R01855, EC 3.6.1.-). Catalysed by XTP/dITP diphosphohydrolase: rdgB (LPB400_07810).
* dGMP <=> Deoxyguanosine. dGMP + H2O <=> Deoxyguanosine + Orthophosphate (R01968, EC 3.1.3.5). Catalysed by 5'/3'-nucleotidase: surE.
* dGMP <=> dGDP. ATP + dGMP <=> ADP + dGDP (R02090, EC 2.7.4.8). Catalysed by guanylate kinase: gmk.
* N6-Succino-2-amino-2'-deoxyadenylate => dZMP. N6-Succino-2-amino-2'-deoxyadenylate <=> dZMP + Fumarate (R12851, EC 4.3.2.2). Catalysed by adenylosuccinate lyase: purB.
* dZMP => dZDP. dZMP + ATP <=> dZDP + ADP (R12852, EC 2.7.4.8). Catalysed by guanylate kinase: gmk.
* dZDP => dZTP. dZDP + ATP <=> dZTP + ADP (R12853, EC 2.7.4.6). Catalysed by nucleoside-diphosphate kinase: ndk.
* dGTP => Deoxyguanosine. dGTP + H2O <=> Deoxyguanosine + Triphosphate (R01856, EC 3.1.5.1). Catalysed by dGTPase: LPB400_10270.
* GTP => Guanosine 3'-diphosphate 5'-triphosphate. ATP + GTP <=> AMP + Guanosine 3'-diphosphate 5'-triphosphate (R00429, EC 2.7.6.5). Catalysed by GTP pyrophosphokinase: LPB400_09305; GTP diphosphokinase / guanosine-3',5'-bis(diphosphate) 3'-diphosphatase: LPB400_04550.
* Guanosine 3'-diphosphate 5'-triphosphate <=> Guanosine 3',5'-bis(diphosphate). Guanosine 3'-diphosphate 5'-triphosphate + H2O <=> Guanosine 3',5'-bis(diphosphate) + Orthophosphate (R03409, EC 3.6.1.11, 3.6.1.40). Catalysed by exopolyphosphatase / guanosine-5'-triphosphate,3'-diphosphate pyrophosphatase: ppx (LPB400_05640).
* Guanosine 3',5'-bis(diphosphate) <=> GDP. Guanosine 3',5'-bis(diphosphate) + H2O <=> GDP + Diphosphate (R00336, EC 3.1.7.2). Catalysed by GTP diphosphokinase / guanosine-3',5'-bis(diphosphate) 3'-diphosphatase: LPB400_04550.
* GTP => dGTP. GTP + Formate <=> dGTP + CO2 + H2O (R11633, EC 1.1.98.6). Catalysed by ribonucleoside-triphosphate reductase (formate): nrdD.
* IDP <=> ITP. ATP + IDP <=> ADP + ITP (R00722, EC 2.7.4.6). Catalysed by nucleoside-diphosphate kinase: ndk.
* ITP => IMP. ITP + H2O <=> IMP + Diphosphate (R00720, EC 3.6.1.66). Catalysed by XTP/dITP diphosphohydrolase: rdgB.
* ADP-ribose => D-Ribose 5-phosphate. ADP-ribose + H2O <=> AMP + D-Ribose 5-phosphate (R01054, EC 3.6.1.13, 3.6.1.-). Catalysed by ADP-ribose diphosphatase: LPB400_08470.
* alpha-D-Ribose 1-phosphate <=> D-Ribose 5-phosphate (R01057, EC 5.4.2.2). Catalysed by phosphomannomutase / phosphoglucomutase: LPB400_08080.
* XTP => Xanthosine 5'-phosphate. XTP + H2O <=> Xanthosine 5'-phosphate + Diphosphate (R02720, EC 3.6.1.66). Catalysed by XTP/dITP diphosphohydrolase: rdgB.
* dIDP <=> dITP. ATP + dIDP <=> ADP + dITP (R03530, EC 2.7.4.6). Catalysed by nucleoside-diphosphate kinase: ndk.
* dITP => 2'-Deoxyinosine 5'-phosphate. dITP + H2O <=> 2'-Deoxyinosine 5'-phosphate + Diphosphate (R03531, EC 3.6.1.66). Catalysed by XTP/dITP diphosphohydrolase: rdgB.
* 3'-AMP => Adenosine. 3'-AMP + H2O <=> Adenosine + Orthophosphate (R01562, EC 3.1.3.6). Catalysed by 5'/3'-nucleotidase: surE.
* Guanosine 3'-phosphate => Guanosine. Guanosine 3'-phosphate + H2O <=> Guanosine + Orthophosphate (R02148, EC 3.1.3.6). Catalysed by 5'/3'-nucleotidase: surE.
* Sulfate => Adenylyl sulfate. ATP + Sulfate <=> Diphosphate + Adenylyl sulfate (R00529, EC 2.7.7.4). Catalysed by sulfate adenylyltransferase subunit 1: LPB400_05950; sulfate adenylyltransferase subunit 2: cysD (LPB400_04900).

## Modules complete in this genome
* De novo purine biosynthesis, PRPP + glutamine => IMP (M00048)
* Adenine ribonucleotide biosynthesis, IMP => ADP,ATP (M00049)
* Guanine ribonucleotide biosynthesis, IMP => GDP,GTP (M00050)
* Deoxyribonucleotide biosynthesis, ADP/GDP/CDP/UDP => dATP/dGTP/dCTP/dUTP (M00053)
* PRPP biosynthesis, ribose-5P => PRPP (M00005)
